One subsystem of 2219225.11 (emmamglass/ProbioticsAndWomensHealth), a genome-scale metabolic model of Pseudomonas asiatica: 11 reactions and 13 genes.
The model file names no subsystems; reactions are grouped by the subsystem or pathway that their identifiers have in BiGG, VMH, KEGG or MetaCyc, so a group may be only a fragment of its pathway.
The model names genes by KEGG entries, such as ppuh:B479_17220. These are probably homologs, not this organism's own genes.

- Maltose ⇌ TRHL in the cytosol. Maltose alpha-D-glucosylmutase (EC 5.4.99.16), encoded by ppuh:B479_17220.
- Trehalose 6-phosphate + H2O ⇌ Phosphate + TRHL in the cytosol. R06228 (EC 3.1.3.12), encoded by miz:BAB75_03510.
- D-Glucoside + H2O ⇌ D-Glucose + ROH in the cytosol. D-Glucoside glucohydrolase (EC 3.2.1.21), encoded by noa:BKM31_32915 or ppt:PPS_4247 or now:GBF35_11770.
- CELB + H2O ⇌ 2 beta-D-Glucose in the cytosol. Cellobiose Glucohydrolase (EC 3.2.1.21), encoded by noa:BKM31_32915 or ppt:PPS_4247 or now:GBF35_11770.
- Amylose + Glucose-1-phosphate ⇌ Phosphate + Starch in the cytosol. 1,4-alpha-D-Glucan:orthophosphate alpha-D-glucosyltransferase (EC 2.4.1.1), encoded by ppuh:B479_17185 or let:O77CONTIG1_04657 or ppuh:B479_24670.
- H2O + Maltose ⇌ 2 ALPHA-D-GLUCOSE in the cytosol. maltose glucohydrolase (EC 3.2.1.20), encoded by plk:CIK06_22855.
- H2O + Sucrose ⇌ FRUCTOSE + ALPHA-D-GLUCOSE in the cytosol. R06088 (EC 3.2.1.20, 3.2.1.26, 3.2.1.48), encoded by plk:CIK06_22855 or kpj:N559_3834.
- 6-Phosphosucrose + H2O ⇌ D-glucose-6-phosphate + D-Fructose in the cytosol. Beta-Fructofuranosidase (EC 3.2.1.26), encoded by kpj:N559_3834.
- H2O + 6-Phosphosucrose → Phosphate + Sucrose in the cytosol. Sucrose-Phosphatase (EC 3.1.3.24), encoded by nwr:E3U44_09995.
- UDPglucuronate ⇌ UDPgalacturonate in the cytosol. UDP glucuronic epimerase (EC 5.1.3.6), encoded by deo:CAY53_10930.
- beta-D-Glucose 1-phosphate ⇌ beta-D-Glucose 6-phosphate in the cytosol. beta-D-Glucose 1-phosphate 1,6-phosphomutase (EC 5.4.2.6), encoded by bxe:Bxe_B1761.

Subsystem: Starch and sucrose metabolism